Pathway: Pyrimidine metabolism - Escherichia albertii
KEGG pathway eal00240
Organism: Escherichia albertii (Prokaryotes > Bacteria > Enterobacteria > Escherichia)
The steps and any description are KEGG's general ones. This genome's genes are matched to them by orthology.
Only part of this genome's gene assignments is listed here.
Class: Metabolism > Nucleotide metabolism

[De novo pyrimidine biosynthesis, glutamine (+ PRPP) => UMP (module M00051, complete in this genome)]
1. L-Glutamine => Carbamoyl phosphate. 2 ATP + L-Glutamine + HCO3- + H2O <=> 2 ADP + Orthophosphate + L-Glutamate + Carbamoyl phosphate (R00575, EC 6.3.5.5). Catalysed by carbamoyl-phosphate synthase large subunit: carB (EAKF1_ch1389c); carbamoyl-phosphate synthase small subunit: carA (EAKF1_ch1390c).
2. Carbamoyl phosphate => N-Carbamoyl-L-aspartate. Carbamoyl phosphate + L-Aspartate <=> Orthophosphate + N-Carbamoyl-L-aspartate (R01397, EC 2.1.3.2). Catalysed by aspartate carbamoyltransferase catalytic subunit: pyrB (EAKF1_ch1578); aspartate carbamoyltransferase regulatory subunit: pyrI (EAKF1_ch1579).
3. N-Carbamoyl-L-aspartate <=> (S)-Dihydroorotate. (S)-Dihydroorotate + H2O <=> N-Carbamoyl-L-aspartate (R01993, EC 3.5.2.3). Catalysed by dihydroorotase: pyrC (EAKF1_ch0366).
4. (S)-Dihydroorotate <=> Orotate. (S)-Dihydroorotate + Quinone <=> Orotate + Hydroquinone (R01868, EC 1.3.5.2). Catalysed by dihydroorotate dehydrogenase: pyrD (EAKF1_ch0524c).
5. Orotate + 5-Phospho-alpha-D-ribose 1-diphosphate <=> Orotidine 5'-phosphate. Orotidine 5'-phosphate + Diphosphate <=> Orotate + 5-Phospho-alpha-D-ribose 1-diphosphate (R01870, EC 2.4.2.10). Catalysed by orotate phosphoribosyltransferase: pyrE (EAKF1_ch2300).
6. Orotidine 5'-phosphate => UMP. Orotidine 5'-phosphate <=> UMP + CO2 (R00965, EC 4.1.1.23). Catalysed by orotidine-5'-phosphate decarboxylase: pyrF (EAKF1_ch0153c).

[Pyrimidine deoxyribonucleotide biosynthesis, UDP => dTTP (module M00938, complete in this genome)]
1. UDP => dUDP. dUDP + Thioredoxin disulfide + H2O <=> Thioredoxin + UDP (R02018, EC 1.17.4.1). Catalysed by ribonucleoside-diphosphate reductase alpha chain: nrdE (EAKF1_ch3321c), nrdA (EAKF1_ch3745c); ribonucleoside-diphosphate reductase beta chain: nrdF (EAKF1_ch3320c), nrdB (EAKF1_ch3744c).
2. dUDP <=> dUTP. ATP + dUDP <=> ADP + dUTP (R02331, EC 2.7.4.6). Catalysed by nucleoside-diphosphate kinase: ndk (EAKF1_ch3481).
3. dUTP => dUMP. dUTP + H2O <=> dUMP + Diphosphate (R02100, EC 3.6.1.23). Catalysed by dUTP diphosphatase: dut (EAKF1_ch2302c).
4. dUMP => dTMP. dUMP + 5,10-Methylenetetrahydrofolate <=> Dihydrofolate + dTMP (R02101, EC 2.1.1.45). Catalysed by thymidylate synthase: thyA (EAKF1_ch3189).
5. dTMP => dTDP. ATP + dTMP <=> ADP + dTDP (R02094, EC 2.7.4.9). Catalysed by dTMP kinase: tmk (EAKF1_ch0332c).
6. dTDP <=> dTTP. ATP + dTDP <=> ADP + dTTP (R02093, EC 2.7.4.6). Catalysed by nucleoside-diphosphate kinase: ndk.

[Pyrimidine ribonucleotide biosynthesis, UMP => UDP/UTP,CDP/CTP (module M00052, complete in this genome)]
1. UMP <=> UDP. ATP + UMP <=> ADP + UDP (R00158, EC 2.7.4.22). Catalysed by uridylate kinase: pyrH (EAKF1_ch1243c).
2. UDP <=> UTP. ATP + UDP <=> ADP + UTP (R00156, EC 2.7.4.6). Catalysed by nucleoside-diphosphate kinase: ndk.
3. UTP => CTP. ATP + UTP + Ammonia <=> ADP + Orthophosphate + CTP (R00571, EC 6.3.4.2). Catalysed by CTP synthase: pyrG (EAKF1_ch3229). Alternatively: ATP + UTP + L-Glutamine + H2O <=> ADP + Orthophosphate + CTP + L-Glutamate (R00573, EC 6.3.4.2). Catalysed by CTP synthase: pyrG.
4. CTP <=> CDP. ATP + CDP <=> ADP + CTP (R00570, EC 2.7.4.6). Catalysed by nucleoside-diphosphate kinase: ndk.

[Deoxyribonucleotide biosynthesis, ADP/GDP/CDP/UDP => dATP/dGTP/dCTP/dUTP (module M00053, complete in this genome)]
1. ADP => dADP. dADP + Thioredoxin disulfide + H2O <=> Thioredoxin + ADP (R02017, EC 1.17.4.1). Catalysed by ribonucleoside-diphosphate reductase alpha chain: nrdE, nrdA; ribonucleoside-diphosphate reductase beta chain: nrdF, nrdB.
2. dADP => dATP. ATP + dADP <=> ADP + dATP (R01137, EC 2.7.4.6). Catalysed by nucleoside-diphosphate kinase: ndk.
3. New starting compound: GDP => dGDP. dGDP + Thioredoxin disulfide + H2O <=> GDP + Thioredoxin (R02019, EC 1.17.4.1). Catalysed by ribonucleoside-diphosphate reductase alpha chain: nrdE, nrdA; ribonucleoside-diphosphate reductase beta chain: nrdF, nrdB.
4. dGDP => dGTP. ATP + dGDP <=> ADP + dGTP (R01857, EC 2.7.4.6). Catalysed by nucleoside-diphosphate kinase: ndk.
5. New starting compound: CDP => dCDP. dCDP + Thioredoxin disulfide + H2O <=> Thioredoxin + CDP (R02024, EC 1.17.4.1). Catalysed by ribonucleoside-diphosphate reductase alpha chain: nrdE, nrdA; ribonucleoside-diphosphate reductase beta chain: nrdF, nrdB.
6. dCDP <=> dCTP. ATP + dCDP <=> ADP + dCTP (R02326, EC 2.7.4.6). Catalysed by nucleoside-diphosphate kinase: ndk.
7. New starting compound: UDP => dUDP. Reaction R02018 (nrdE, nrdA, nrdF, nrdB), as in step 1 of module M00938.
8. dUDP <=> dUTP. Reaction R02331 (ndk), as in step 2 of module M00938.

[Pyrimidine degradation, uracil => beta-alanine, thymine => 3-aminoisobutanoate (module M00046, partly present)]
1. Uracil <=> 5,6-Dihydrouracil. 5,6-Dihydrouracil + NAD+ <=> Uracil + NADH + H+ (R00977, EC 1.3.1.1). Catalysed by dihydropyrimidine dehydrogenase (NAD+) subunit PreT: EAKF1_ch3846c; dihydropyrimidine dehydrogenase (NAD+) subunit PreA: EAKF1_ch3845c.
2. 5,6-Dihydrouracil <=> 3-Ureidopropionate. 5,6-Dihydrouracil + H2O <=> 3-Ureidopropionate (R02269, EC 3.5.2.2). Catalysed by dihydropyrimidinase: hyuA (EAKF1_ch3133c).
3. 3-Ureidopropionate => beta-Alanine. Reaction R00905.
4. New starting compound: Thymine <=> (R)-5,6-Dihydrothymine. (R)-5,6-Dihydrothymine + NAD+ <=> Thymine + NADH + H+ (R11026, EC 1.3.1.1). Catalysed by dihydropyrimidine dehydrogenase (NAD+) subunit PreT: EAKF1_ch3846c; dihydropyrimidine dehydrogenase (NAD+) subunit PreA: EAKF1_ch3845c.
5. (R)-5,6-Dihydrothymine <=> (R)-3-Ureidoisobutyrate. (R)-5,6-Dihydrothymine + H2O <=> (R)-3-Ureidoisobutyrate (R03055, EC 3.5.2.2). Catalysed by dihydropyrimidinase: hyuA.
6. (R)-3-Ureidoisobutyrate => (R)-3-Amino-2-methylpropanoate. Reaction R04666.

[Further reactions]
  3-Oxopropanoate => 3-Hydroxypropanoate. 3-Hydroxypropanoate + NADP+ <=> 3-Oxopropanoate + NADPH + H+ (R09289, EC 1.1.1.-). Catalysed by 3-hydroxy acid dehydrogenase / malonic semialdehyde reductase: EAKF1_ch4499c.
  Uracil => UMP. UMP + Diphosphate <=> Uracil + 5-Phospho-alpha-D-ribose 1-diphosphate (R00966, EC 2.4.2.9). Catalysed by uracil phosphoribosyltransferase: upp (EAKF1_ch3521).
  UMP => Uridine. UMP + H2O <=> Uridine + Orthophosphate (R00963, EC 3.1.3.5, 3.1.3.-). Catalysed by 5'-nucleotidase: nagD (EAKF1_ch0788); 5'/3'-nucleotidase: surE (EAKF1_ch3249); pyrimidine 5'-nucleotidase: yjjG (EAKF1_ch1475c); 5'-nucleotidase / UDP-sugar diphosphatase: EAKF1_ch0951c.
  Uridine => UMP. ATP + Uridine <=> ADP + UMP (R00964, EC 2.7.1.48). Catalysed by uridine kinase: udk (EAKF1_ch3962).
  Uracil <=> Pseudouridine 5'-phosphate. Uracil + D-Ribose 5-phosphate <=> Pseudouridine 5'-phosphate + H2O (R01055, EC 4.2.1.70). Catalysed by pseudouridylate synthase: EAKF1_ch3829.
  UMP => Uracil. UMP + H2O <=> Uracil + D-Ribose 5-phosphate (R12955, EC 3.2.2.10). Catalysed by pyrimidine/purine-5'-nucleotide nucleosidase: EAKF1_ch3219c.
  Uridine => UMP. UTP + Uridine <=> UDP + UMP (R00967). Catalysed by uridine kinase: udk.
  Uridine => UMP. GTP + Uridine <=> GDP + UMP (R00968, EC 2.7.1.48). Catalysed by uridine kinase: udk.
  Uridine => UMP. ITP + Uridine <=> IDP + UMP (R00970). Catalysed by uridine kinase: udk.
  Uridine => Uracil. Uridine + H2O <=> Uracil + D-Ribose (R01080, EC 3.2.2.3, 3.2.2.8). Catalysed by pyrimidine-specific ribonucleoside hydrolase: rihA (EAKF1_ch0802).
  Uridine <=> Uracil. Uridine + Orthophosphate <=> Uracil + alpha-D-Ribose 1-phosphate (R01876, EC 2.4.2.2, 2.4.2.3). Catalysed by uridine phosphorylase: udp (EAKF1_ch2111c); purine/pyrimidine-nucleoside phosphorylase: EAKF1_ch1047c.
  Uridine => UMP. dGTP + Uridine <=> dGDP + UMP (R01880). Catalysed by uridine kinase: udk.
  Uridine => UMP. dTTP + Uridine <=> dTDP + UMP (R02097). Catalysed by uridine kinase: udk.
  Uridine => UMP. dCTP + Uridine <=> dCDP + UMP (R02327). Catalysed by uridine kinase: udk.
  Uridine => UMP. dUTP + Uridine <=> dUDP + UMP (R02332). Catalysed by uridine kinase: udk.
  dUMP => dUDP. ATP + dUMP <=> ADP + dUDP (R02098, EC 2.7.4.9). Catalysed by dTMP kinase: tmk.
  dUMP => Deoxyuridine. dUMP + H2O <=> Deoxyuridine + Orthophosphate (R02102, EC 3.1.3.5, 3.1.3.89, 3.1.3.-). Catalysed by 5'-nucleotidase: nagD; 5'/3'-nucleotidase: surE; 5'-nucleotidase: EAKF1_ch1465, EAKF1_ch1783; 5'-deoxynucleotidase: yfbR (EAKF1_ch3688c); pyrimidine 5'-nucleotidase: yjjG; 5'-nucleotidase / UDP-sugar diphosphatase: EAKF1_ch0951c.
  Deoxyuridine => dUMP. ATP + Deoxyuridine <=> ADP + dUMP (R02099, EC 2.7.1.21). Catalysed by thymidine kinase: tdk (EAKF1_ch0197c).
  Deoxyuridine <=> Uracil. Deoxyuridine + Orthophosphate <=> Uracil + 2-Deoxy-D-ribose 1-phosphate (R02484, EC 2.4.2.3, 2.4.2.4). Catalysed by uridine phosphorylase: udp; thymidine phosphorylase: deoA (EAKF1_ch1443c).
  dTMP => Thymidine. dTMP + H2O <=> Thymidine + Orthophosphate (R01569, EC 3.1.3.5, 3.1.3.89, 3.1.3.-). Catalysed by 5'-nucleotidase: nagD; 5'/3'-nucleotidase: surE; 5'-nucleotidase: EAKF1_ch1465, EAKF1_ch1783; 5'-deoxynucleotidase: yfbR; pyrimidine 5'-nucleotidase: yjjG; 5'-nucleotidase / UDP-sugar diphosphatase: EAKF1_ch0951c.
  Thymidine => dTMP. ATP + Thymidine <=> ADP + dTMP (R01567, EC 2.7.1.21). Catalysed by thymidine kinase: tdk.
  dTMP => Thymine. dTMP + H2O <=> Thymine + 2-Deoxy-D-ribose 1-phosphate (R12956, EC 3.2.2.10). Catalysed by pyrimidine/purine-5'-nucleotide nucleosidase: EAKF1_ch3219c.
  Thymidine <=> Thymine + 2-Deoxy-D-ribose 1-phosphate. Thymidine + Orthophosphate <=> Thymine + 2-Deoxy-D-ribose 1-phosphate (R01570, EC 2.4.2.2, 2.4.2.4). Catalysed by thymidine phosphorylase: deoA; purine/pyrimidine-nucleoside phosphorylase: EAKF1_ch1047c.
  dTTP => dTMP. dTTP + H2O <=> dTMP + Diphosphate (R11323, EC 3.6.1.9, 3.6.1.-). Catalysed by nucleoside triphosphate diphosphatase: mazG (EAKF1_ch3228); nucleoside triphosphate pyrophosphatase: maf1 (EAKF1_ch2693).
  UTP => UMP. UTP + H2O <=> UMP + Diphosphate (R00662, EC 3.6.1.9, 3.6.1.-). Catalysed by nucleoside triphosphate diphosphatase: mazG; nucleoside triphosphate pyrophosphatase: maf1.
  UTP => dUTP. UTP + Formate <=> dUTP + CO2 + H2O (R11635, EC 1.1.98.6). Catalysed by ribonucleoside-triphosphate reductase (formate): nrdD (EAKF1_ch1586).
  CTP => CMP. CTP + H2O <=> CMP + Diphosphate (R00515, EC 3.6.1.65, 3.6.1.9, 3.6.1.-). Catalysed by nucleoside triphosphate diphosphatase: mazG; nucleoside triphosphate pyrophosphatase: maf1; (d)CTP diphosphatase: nudG (EAKF1_ch4290c).
  CMP => Cytosine. CMP + H2O <=> Cytosine + D-Ribose 5-phosphate (R00510, EC 3.2.2.10). Catalysed by pyrimidine/purine-5'-nucleotide nucleosidase: EAKF1_ch3219c.
  Cytosine <=> Cytidine. Cytidine + Orthophosphate <=> Cytosine + alpha-D-Ribose 1-phosphate (R02296, EC 2.4.2.2). Catalysed by purine/pyrimidine-nucleoside phosphorylase: EAKF1_ch1047c.
  Cytidine => CMP. ATP + Cytidine <=> ADP + CMP (R00513, EC 2.7.1.48). Catalysed by uridine kinase: udk.
  CMP => Cytidine. CMP + H2O <=> Cytidine + Orthophosphate (R00511, EC 3.1.3.5, 3.1.3.-). Catalysed by 5'-nucleotidase: nagD; 5'/3'-nucleotidase: surE; pyrimidine 5'-nucleotidase: yjjG; 5'-nucleotidase / UDP-sugar diphosphatase: EAKF1_ch0951c.
  Cytidine => CMP. UTP + Cytidine <=> UDP + CMP (R00516). Catalysed by uridine kinase: udk.
  CMP <=> CDP. ATP + CMP <=> ADP + CDP (R00512, EC 2.7.4.25). Catalysed by CMP/dCMP kinase: cmk (EAKF1_ch0547c).
  dCTP => dCMP. dCTP + H2O <=> dCMP + Diphosphate (R01668, EC 3.6.1.65). Catalysed by (d)CTP diphosphatase: nudG.
  dCMP => Deoxycytidine. dCMP + H2O <=> Deoxycytidine + Orthophosphate (R01664, EC 3.1.3.5, 3.1.3.89, 3.1.3.-). Catalysed by 5'-nucleotidase: nagD; 5'/3'-nucleotidase: surE; 5'-nucleotidase: EAKF1_ch1465, EAKF1_ch1783; 5'-deoxynucleotidase: yfbR; pyrimidine 5'-nucleotidase: yjjG; 5'-nucleotidase / UDP-sugar diphosphatase: EAKF1_ch0951c.
  dCMP <=> dCDP. ATP + dCMP <=> ADP + dCDP (R01665, EC 2.7.4.25). Catalysed by CMP/dCMP kinase: cmk.
  2'-Deoxy-5-hydroxymethylcytidine-5'-diphosphate => 2'-Deoxy-5-hydroxymethylcytidine-5'-triphosphate. 2'-Deoxy-5-hydroxymethylcytidine-5'-diphosphate + ATP <=> 2'-Deoxy-5-hydroxymethylcytidine-5'-triphosphate + ADP (R00139, EC 2.7.4.6). Catalysed by nucleoside-diphosphate kinase: ndk.
  Deoxycytidine => Deoxyuridine. Deoxycytidine + H2O <=> Deoxyuridine + Ammonia (R02485, EC 3.5.4.5). Catalysed by cytidine deaminase: cdd (EAKF1_ch3849c).
  dCTP => dUTP. dCTP + H2O <=> dUTP + Ammonia (R02325, EC 3.5.4.13). Catalysed by dCTP deaminase: dcd (EAKF1_ch3963).
  Cytidine => CMP. GTP + Cytidine <=> GDP + CMP (R00517, EC 2.7.1.48). Catalysed by uridine kinase: udk.
  Cytidine => CMP. dATP + Cytidine <=> dADP + CMP (R01548). Catalysed by uridine kinase: udk.
  Cytidine => Uridine. Cytidine + H2O <=> Uridine + Ammonia (R01878, EC 3.5.4.5). Catalysed by cytidine deaminase: cdd.
  Cytidine => CMP. dGTP + Cytidine <=> dGDP + CMP (R02091). Catalysed by uridine kinase: udk.
  Cytidine => Cytosine. Cytidine + H2O <=> Cytosine + D-Ribose (R02137, EC 3.2.2.8). Catalysed by pyrimidine-specific ribonucleoside hydrolase: rihA.
  Cytidine => CMP. dCTP + Cytidine <=> dCDP + CMP (R02371). Catalysed by uridine kinase: udk.
  Cytidine => CMP. dUTP + Cytidine <=> dUDP + CMP (R02372). Catalysed by uridine kinase: udk.
  CTP => dCTP. CTP + Formate <=> dCTP + CO2 + H2O (R11636, EC 1.1.98.6). Catalysed by ribonucleoside-triphosphate reductase (formate): nrdD.
  Pseudouridine => Pseudouridine 5'-phosphate. ATP + Pseudouridine <=> ADP + Pseudouridine 5'-phosphate (R03315, EC 2.7.1.83). Catalysed by pseudouridine kinase: EAKF1_ch3828.
  2',3'-Cyclic UMP => 3'-UMP. 2',3'-Cyclic UMP + H2O <=> 3'-UMP (R03538, EC 3.1.4.16). Catalysed by 2',3'-cyclic-nucleotide 2'-phosphodiesterase / 3'-nucleotidase: EAKF1_ch1610.
  3'-UMP => Uridine. 3'-UMP + H2O <=> Uridine + Orthophosphate (R01877, EC 3.1.3.6). Catalysed by 2',3'-cyclic-nucleotide 2'-phosphodiesterase / 3'-nucleotidase: EAKF1_ch1610; 5'/3'-nucleotidase: surE.
  2',3'-Cyclic CMP => 3'-CMP. 2',3'-Cyclic CMP + H2O <=> 3'-CMP (R03929, EC 3.1.4.16). Catalysed by 2',3'-cyclic-nucleotide 2'-phosphodiesterase / 3'-nucleotidase: EAKF1_ch1610.
  3'-CMP => Cytidine. 3'-CMP + H2O <=> Cytidine + Orthophosphate (R02370, EC 3.1.3.6). Catalysed by 2',3'-cyclic-nucleotide 2'-phosphodiesterase / 3'-nucleotidase: EAKF1_ch1610; 5'/3'-nucleotidase: surE.

[Modules complete in this genome]
  De novo pyrimidine biosynthesis, glutamine (+ PRPP) => UMP (M00051)
  Pyrimidine ribonucleotide biosynthesis, UMP => UDP/UTP,CDP/CTP (M00052)
  Deoxyribonucleotide biosynthesis, ADP/GDP/CDP/UDP => dATP/dGTP/dCTP/dUTP (M00053)
  Pyrimidine deoxyribonucleotide biosynthesis, UDP => dTTP (M00938)
